# Carbon fixation pathways in prokaryotes - Luteimonas granuli
KEGG pathway lug00720
Organism: Luteimonas granuli (Prokaryotes > Bacteria > other Gammaproteobacteria > Luteimonas)
The steps and any description are KEGG's general ones. This genome's genes are matched to them by orthology.
Only part of this genome's gene assignments is listed here.
Class: Metabolism > Energy metabolism

Carbon fixation is an important pathway for autotrophs living in various environments. Plants and cyanobacteria fix CO2 as organic compounds using solar energy mainly by the reductive pentose phosphate cycle (also called Calvin cycle, Calvin-Benson cycle, or Calvin-Benson-Bassham cycle). There are, at least, five additional carbon fixation pathways known to exist in autotrophic bacteria and archaea, which differ in reducing compounds, energy source, and oxygen sensitivity of enzymes. (i) The reductive citric acid cycle (Arnon-Buchanan cycle) is found in microaerophiles and anaerobes, such as green sulfur bacteria. In one complete turn of this cycle, four molecules of CO2 are fixed by the enzymes that are sensitive to oxygen, resulting in the production of one molecule of oxaloacetate, which is itself an intermediate of the cycle. (ii) The reductive acetyl-CoA pathway (Wood-Ljungdahl pathway) is found in strictly anaerobic bacteria and archaea (Proteobacteria, Planctomycetes, Spirochaetes, and Euryarchaeota), some of which are methane-forming. A bifunctional enzyme, carbon monoxide dehydrogenase/acetyl-CoA synthase, catalyzes the reactions from CO2 to CO and from CO2 to a methyl group, and then to generate acetyl-CoA. (iii) The 3-hydroxypropionate bicycle is found in some green non-sulphur bacteria of the family Chloroflexaceae. In one complete turn of this bicycle, three molecules of bicarbonate are converted into one molecule of pyruvate. In addition, this bicycle provides the secondary benefit of useful intermediates for biosynthesis: acetyl-CoA, glyoxylate, and succinyl-CoA. (iv) The hydroxypropionate-hydroxybutyrate cycle is found in aerobic Crenarchaeota, Acidianus, Metallosphaera, and Sulfolobales. Some of the intermediates and the carboxylation reactions are the same as in the 3-hydroxypropionate bicycle. One complete turn of this cycle generates two molecules of acetyl-CoA, one of which is reutilized in the the cycle and the other is removed for cell material biosynthesis. (v) The dicarboxylate-hydroxybutyrate cycle was named after its intermediates: succinate (a kind of dicarboxylate) and hydroxybutyrate. This cycle has been found only in Ignicoccus hospitals, a strictly anaerobic hyperthermophilic archaea. Recent genome study suggests that this cycle may exist in Desulfurococcales (to which Ignicoccus belongs) and Thermoproteales (a taxon close to the origin of archaea). The first half of the cycle, from acetyl-CoA to succinate-CoA, corresponds to the reductive citric acid cycle and the latter half of the cycle, from succinate-CoA to two molecules of acetyl-CoA, corresponds to the hydroxypropionate-hydroxybutyrate cycle.

Reductive citrate cycle (Arnon-Buchanan cycle) (module M00173, partly present):
1. Acetyl-CoA => Pyruvate. 2 Reduced ferredoxin + Acetyl-CoA + CO2 + 2 H+ <=> 2 Oxidized ferredoxin + Pyruvate + CoA (R01196, EC 1.2.7.11). Catalysed by 2-oxoglutarate/2-oxoacid ferredoxin oxidoreductase subunit alpha: FPZ22_09195; 2-oxoglutarate/2-oxoacid ferredoxin oxidoreductase subunit beta: FPZ22_09200.
2. Pyruvate => Phosphoenolpyruvate. ATP + Pyruvate + H2O <=> AMP + Phosphoenolpyruvate + Orthophosphate (R00199, EC 2.7.9.2). Catalysed by pyruvate, water dikinase: ppsA (FPZ22_01125).
3. Phosphoenolpyruvate => Oxaloacetate. Reaction R00345.
4. Oxaloacetate => (S)-Malate. Reaction R00342.
5. (S)-Malate <=> Fumarate. (S)-Malate <=> Fumarate + H2O (R01082, EC 4.2.1.2). Catalysed by fumarate hydratase, class II: FPZ22_13250.
6. Fumarate <=> Succinate. Quinone + Succinate <=> Hydroquinone + Fumarate (R02164, EC 1.3.5.1). Catalysed by succinate dehydrogenase iron-sulfur subunit: FPZ22_02260; succinate dehydrogenase cytochrome b subunit: sdhC (FPZ22_02275); succinate dehydrogenase membrane anchor subunit: sdhD (FPZ22_02270).
7. Succinate => Succinyl-CoA. ATP + Succinate + CoA <=> ADP + Orthophosphate + Succinyl-CoA (R00405, EC 6.2.1.5). Catalysed by succinyl-CoA synthetase alpha subunit: sucD (FPZ22_09940); succinyl-CoA synthetase beta subunit: sucC (FPZ22_09935).
8. Succinyl-CoA => 2-Oxoglutarate. 2 Reduced ferredoxin + Succinyl-CoA + CO2 + 2 H+ <=> 2 Oxidized ferredoxin + 2-Oxoglutarate + CoA (R01197, EC 1.2.7.11, 1.2.7.3). Catalysed by 2-oxoglutarate/2-oxoacid ferredoxin oxidoreductase subunit alpha: FPZ22_09195; 2-oxoglutarate/2-oxoacid ferredoxin oxidoreductase subunit beta: FPZ22_09200.
9. 2-Oxoglutarate => Isocitrate. Isocitrate + NADP+ <=> 2-Oxoglutarate + CO2 + NADPH + H+ (R00267, EC 1.1.1.42). Catalysed by isocitrate dehydrogenase: icd (FPZ22_07565).
10. Isocitrate => cis-Aconitate. Isocitrate <=> cis-Aconitate + H2O (R01900, EC 4.2.1.3). Catalysed by aconitate hydratase 2 / 2-methylisocitrate dehydratase: acnB (FPZ22_00225); aconitate hydratase A / 2-methylisocitrate dehydratase: acnA (FPZ22_00210).
11. cis-Aconitate => Citrate. Citrate <=> cis-Aconitate + H2O (R01325, EC 4.2.1.3). Catalysed by aconitate hydratase 2 / 2-methylisocitrate dehydratase: acnB; aconitate hydratase A / 2-methylisocitrate dehydratase: acnA.
12. Citrate => (3S)-Citryl-CoA. Reaction R01322.
13. (3S)-Citryl-CoA => Oxaloacetate + Acetyl-CoA. Reaction R00354.

Further reactions:
Acetyl-CoA => Malonyl-CoA. ATP + Acetyl-CoA + HCO3- <=> ADP + Orthophosphate + Malonyl-CoA (R00742, EC 6.4.1.2). Catalysed by acetyl-CoA carboxylase, biotin carboxylase subunit: accC (FPZ22_05420); acetyl-CoA carboxylase carboxyl transferase subunit beta: FPZ22_12765.
Acetoacetyl-CoA => Acetyl-CoA. 2 Acetyl-CoA <=> CoA + Acetoacetyl-CoA (R00238, EC 2.3.1.9). Catalysed by acetyl-CoA C-acetyltransferase: FPZ22_12110.
10-Formyltetrahydrofolate => 5,10-Methenyltetrahydrofolate. 5,10-Methenyltetrahydrofolate + H2O <=> 10-Formyltetrahydrofolate + H+ (R01655, EC 3.5.4.9). Catalysed by methylenetetrahydrofolate dehydrogenase (NADP+) / methenyltetrahydrofolate cyclohydrolase: folD (FPZ22_01210).
5,10-Methenyltetrahydrofolate => 5,10-Methylenetetrahydrofolate. 5,10-Methylenetetrahydrofolate + NADP+ <=> 5,10-Methenyltetrahydrofolate + NADPH (R01220, EC 1.5.1.5). Catalysed by methylenetetrahydrofolate dehydrogenase (NADP+) / methenyltetrahydrofolate cyclohydrolase: folD.
5,10-Methylenetetrahydrofolate => 5-Methyltetrahydrofolate. 5-Methyltetrahydrofolate + NAD+ <=> 5,10-Methylenetetrahydrofolate + NADH + H+ (R07168, EC 1.5.1.54). Catalysed by methylenetetrahydrofolate reductase (NADH): metF (FPZ22_04770).
Acetyl-CoA <=> Acetyl phosphate. Acetyl-CoA + Orthophosphate <=> CoA + Acetyl phosphate (R00230, EC 2.3.1.8). Catalysed by phosphate acetyltransferase: FPZ22_05660.
Acetate => Acetyl-CoA. ATP + Acetate + CoA <=> AMP + Diphosphate + Acetyl-CoA (R00235, EC 6.2.1.1). Catalysed by acetyl-CoA synthetase: acs (FPZ22_07965).

Modules complete in this genome:
Phosphate acetyltransferase-acetate kinase pathway, acetyl-CoA => acetate (M00579)
